Organism: Pedobacter frigiditerrae. Proteins placed by automatic annotation (unreviewed entries).

Sub-pathway: D-xylulose 5-phosphate from L-arabinose (bacterial route)
Step 1 of 3: L-arabinose isomerase (EC 5.3.1.4). Genes: araA (EZ428_12215, A0A4R0MTK4)
  beta-L-arabinopyranose = L-ribulose [RHEA:14821]
Step 2 of 3: ribulokinase (EC 2.7.1.16). Genes: EZ428_12225 (A0A4R0MSQ4)
  L-ribulose + ATP = L-ribulose 5-phosphate + ADP + H(+) [RHEA:22072]

Pathway: L-arabinose degradation via L-ribulose (carbohydrate degradation) in Pedobacter frigiditerrae.
